Organism: Rattus norvegicus (translated from human by orthology)

Regulation collected from pathway and interaction resources:
Foxp3 regulates transcription of [this gene product] [HTRIdb; PMID 20554955]
Binding partners, no direction known: Cul3 [HINT, IntAct; PMID 26399832, 30190310]; Kbtbd7 [HINT, IntAct; PMID 30190310, 33961781]

Target: Kbtbd8
Identifier: F8WFZ9